L-valine biosynthesis in Neoundibacterium piscinae

Class: Amino-acid biosynthesis. Proteins placed by automatic annotation (unreviewed entries).

Sub-pathway: L-valine from pyruvate
Step 1 of 4: acetolactate synthase (EC 2.2.1.6). Genes: ilvN (EJG51_003865, A0A6M4A2G7), EJG51_003870 (A0A6M4A517)
  2 pyruvate + H(+) = (2S)-2-acetolactate + CO2 [RHEA:25249]
Step 2 of 4: ketol-acid reductoisomerase (NADP(+)) (EC 1.1.1.86); ketol-acid reductoisomerase [NAD(P)(+)] (EC 1.1.1.383). Genes: ilvC (EJG51_003860, A0A6M4A3J6)
  (2R)-2,3-dihydroxy-3-methylbutanoate + NADP(+) = (2S)-2-acetolactate + NADPH + H(+) [RHEA:22068]
  (2R,3R)-2,3-dihydroxy-3-methylpentanoate + NADP(+) = (S)-2-ethyl-2-hydroxy-3-oxobutanoate + NADPH + H(+) [RHEA:13493]
Step 3 of 4: dihydroxy-acid dehydratase (EC 4.2.1.9). Genes: ilvD (EJG51_007395, A0A6M4A3E8)
  (2R)-2,3-dihydroxy-3-methylbutanoate = 3-methyl-2-oxobutanoate + H2O [RHEA:24809]
  (2R,3R)-2,3-dihydroxy-3-methylpentanoate = (S)-3-methyl-2-oxopentanoate + H2O [RHEA:27694]
